(1,4)-β-D-xylan degradation

Organism: Cannabis sativa Purple Kush
Source: Csativa_pkCyc enzyme list, placed on PMN pathways by enzyme name (computationally predicted pathway/genome database)

Reactions in order:
1. a (1→4)-β-D-xylan + n H2O => n (1->4)-β-D-xylan oligosaccharide (EC 3.2.1.8; 3.2.1.8-RXN)
   enzyme: endo-1,4-beta-xylanase, encoded by PK01338.1, PK02725.1, PK29523.1, PK14803.1, PK19772.1
2. a (1->4)-β-D-xylan oligosaccharide + n H2O => n β-D-xylopyranose (EC 3.2.1.37; 3.2.1.37-RXN)
   no enzyme is linked to this step in the database

Genes (5): PK01338.1, PK02725.1, PK29523.1, PK14803.1, PK19772.1

Identifier: PWY-6717
Pathway class: Glycan Degradation; Xylan Degradation
Evidence in the reference record: computational

Summary (from the reference record of this pathway):
Xylan is found in the cell walls of plants and some green and red algae, and is the major constituent of hemicellulose. By far the more common type of xylan is a (1→4)-β-D-xylan, a linear polymer of β-D-xylopyranose residues linked by (1→4) glycosidic bonds. This polysaccharide backbone is often decorated by additional sugars, forming complex polymers such as arabinoxylan and glucuronoxylan. Arabinoxylans have been identified in wheat, rye, barley, oat, rice, sorghum, as well as in some other plants: pangola grass, bamboo shoots and rye grass. Glucuronoxylans and glucuronoarabinoxylans are located mainly in the secondary wall and function as an adhesive by forming covalent and non-covalent bonds with lignin, cellulose and other polymers essential to the integrity of the cell wall. Angiosperm (hardwood) glucuronoxylans also have a high rate of substitution (70–80%) by acetyl groups, at position 2 and/or 3 of the β-D-xylopyranosyl The degradation of cell wall is immensely important in industrial production as a supplement in animal feed, food and beverages, textiles, bleaching and production of biofuels. The main enzymes involved in xylan degradation are the xylanases. These enzymes are produced mainly by microorganisms that break down plant cell walls, but are also present in marine algae, protozoans, crustaceans, insects, snails and seeds of land plants [PMID 9118232]. The principle source of xylanases for the industry are filamentous fungi, since they secrete these enzymes into the medium and their xylanase levels are very high [PMID 15944805]. In recent years there has been a focus on xylanases from extremophiles that can withstand high temperatures and extreme pH found during industrial processes [PMID 21120468]. Due to the complex structure of xylan polymers, degradation requires a number of different types of enzymes working in tandem. These include endoxylanases (EC 3.2.1.8, endo-1,4-β-xylanase; EC 3.2.1.136, glucuronoarabinoxylan endo-1,4-β-xylanase), β-xylosidases (EC 3.2.1.156, oligosaccharide reducing-end xylanase; EC 3.2.1.37, xylan 1,4-β-xylosidase), ferulate esterases (EC 3.1.1.73), acetylxylan esterases (EC 3.1.1.72), α-glucuronidases (EC 3.2.1.139), arabinases (EC 3.2.1.99 and arabinofuranosidases (EC 3.2.1.55).
